Hydrolases: acting on acid anhydrides (EC 3.6) in the metabolic network bigg_iPC815 of Yersinia pestis

- Guanosine-5'-triphosphate,3'-diphosphate diphosphatase (GTPDPDP): guanosine 3'-diphosphate 5'-triphosphate + H2O => guanosine 3',5'-bis(diphosphate) + H(+) + phosphate [cytoplasm]. Genes: YPO2837. EC 3.6.1.11
- Inorganic triphosphatase (PPA2): triphosphate + H2O => diphosphate + phosphate [cytoplasm]. Genes: YPO3358. EC 3.6.1.25
- Inorganic diphosphatase (PPA): diphosphate + H2O => H(+) + 2 phosphate [cytoplasm]. Genes: YPO3358 or YPO3521. EC 3.6.1.1
- NAD diphosphatase (NADDP): NAD(+) + H2O => AMP + 2 H(+) + beta-nicotinamide D-ribonucleotide [cytoplasm]. Genes: YPO3736. EC 3.6.1.22
- Nucleoside triphosphate pyrophosphorylase (dgtp) (NTPP1): dGTP + H2O => diphosphate + H(+) + dGMP [cytoplasm]. Genes: YPO3378 or YPO0565. EC 3.6.1.55
- Nucleoside triphosphate pyrophosphorylase (ditp) (NTPP10): dITP + H2O => diphosphate + dIMP + H(+) [cytoplasm]. Genes: YPO0945. EC 3.6.1.66
- Nucleoside triphosphate pyrophosphorylase (atp) (NTPP6): ATP + H2O => diphosphate + AMP + H(+) [cytoplasm]. Genes: YPO3378. EC 3.6.1.8, 3.6.1.9, 3.1.4.1
- Phosphoribosyl-ATP pyrophosphatase (PRATPP): 1-(5-Phosphoribosyl)-ATP + H2O => diphosphate + H(+) + 1-(5-Phosphoribosyl)-AMP [cytoplasm]. Genes: YPO1542. EC 3.6.1.31
- UDP-sugar hydrolase (USHD): UDP-2-N,3-O-bis[(3R)-3-hydroxytetradecanoyl]-alpha-D-glucosamine + H2O => UMP + 2 H(+) + 2-N,3-O-bis[(3R)-3-hydroxytetradecanoyl]-alpha-D-glucosaminyl 1-phosphate [cytoplasm]. Genes: YPO3075. EC 3.6.1.54
- Dihydroneopterin monophosphate dephosphorylase (DNMPPA): 7,8-dihydroneopterin 3'-phosphate + H2O => a 7,8-dihydroneopterin + phosphate [cytoplasm]. Genes: YPO2298. EC 3.6.1, 3.6.1.-
- Nucleoside-triphosphatase (ATP) (NTP1): ATP + H2O => ADP + H(+) + phosphate [cytoplasm]. Genes: YPO0365. EC 3.6.4.13, 5.6.2.4, 3.6.4.12, 5.6.2.3
- CDP-Diacylglycerol pyrophostatase (n-C14:0) (CDAPPA140): CDP-1,2-ditetradecanoylglycerol + H2O => CMP + 2 H(+) + dimyristoyl phosphatidic acid [cytoplasm]. Genes: YPO3986. EC 3.6.1.26
- CDP-Diacylglycerol pyrophostatase (n-C14:1) (CDAPPA141): CDP-1,2-ditetradec-7-enoylglycerol + H2O => CMP + H(+) + 1,2-ditetradec-7-enoyl-sn-glycerol 3-phosphate [cytoplasm]. Genes: YPO3986. EC 3.6.1.26
- CDP-Diacylglycerol pyrophostatase (n-C16:0) (CDAPPA160): 1,2-dihexadecanoyl-sn-glycero-3-CDP + H2O => CMP + 2 H(+) + 1,2-dihexadecanoyl-sn-glycero-3-phosphate [cytoplasm]. Genes: YPO3986. EC 3.6.1.26
- CDP-Diacylglycerol pyrophostatase (n-C16:1) (CDAPPA161): CDP-1,2-dihexadec-9-enoylglycerol + H2O => CMP + H(+) + 1,2-dihexadec-9-enoyl-sn-glycerol 3-phosphate [cytoplasm]. Genes: YPO3986. EC 3.6.1.26
- CDP-Diacylglycerol pyrophostatase (n-C18:0) (CDAPPA180): CDP-1,2-dioctadecanoylglycerol + H2O => CMP + 3-(Phosphonooxy)-1,2-propanediyl dioctadecanoate [cytoplasm]. Genes: YPO3986. EC 3.6.1.26
- CDP-Diacylglycerol pyrophostatase (n-C18:1) (CDAPPA181): CDP-1,2-dioctadec-11-enoylglycerol + H2O => CMP + H(+) + 1,2-dioctadec-11-enoyl-sn-glycerol 3-phosphate [cytoplasm]. Genes: YPO3986. EC 3.6.1.26
- Gp4G hydrolase (GP4GH): P(1),P(4)-bis(5'-guanosyl) tetraphosphate + H2O => 2 GDP + 2 H(+) [cytoplasm]. Genes: YPO0490. EC 3.6.1.41
- Nucleoside-triphosphatase (GTP) (NTP3): GTP + H2O => GDP + H(+) + phosphate [cytoplasm]. Genes: YPO0365. EC 3.6.5.n1, 3.6.5.4, 3.6.5.2, 3.6.5.3
- Nucleoside-triphosphatase (CTP) (NTP5): CTP + H2O => CDP + H(+) + phosphate [cytoplasm]. Genes: YPO0365. EC 3.6.1.5, 3.6.1.15
- Nucleoside triphosphate pyrophosphorylase (xtp) (NTPP11): XTP + H2O => XMP + diphosphate + H(+) [cytoplasm]. Genes: YPO0945. EC 3.6.1.66
- Nucleoside triphosphate pyrophosphorylase (gtp) (NTPP2): GTP + H2O => GMP + diphosphate + H(+) [cytoplasm]. Genes: YPO3378 or YPO0565. EC 3.6.1.55
- Nucleoside triphosphate pyrophosphorylase (ctp) (NTPP4): CTP + H2O => CMP + diphosphate + H(+) [cytoplasm]. Genes: YPO3378 or YPO2167. EC 3.6.1.9, 3.6.1.65, 3.6.1.8
- Nucleoside triphosphate pyrophosphorylase (utp) (NTPP8): UTP + H2O => diphosphate + UMP + H(+) [cytoplasm]. Genes: YPO3378. EC 3.6.1.9
- Nucleoside triphosphate pyrophosphorylase (itp) (NTPP9): ITP + H2O => IMP + diphosphate + H(+) [cytoplasm]. Genes: YPO0945. EC 3.6.1.66
- PAPSSH (PAPSSH): adenosine 3',5'-bisphosphate + 2 H(+) + sulfate <=> 3'-phosphoadenylyl sulfate + H2O [cytoplasm]. EC 3.6.1.9, 3.6.2.2
- Nucleoside-triphosphatase (ITP) (NTP10): ITP + H2O => IDP + H(+) + phosphate [cytoplasm]. Genes: YPO0365. EC 3.6.1.73
- Ap4A hydrolase (AP4AH): P(1),P(4)-bis(5'-adenosyl) tetraphosphate + H2O => 2 ADP + 2 H(+) [cytoplasm]. Genes: YPO0490. EC 3.6.1.41
- CDP-Diacylglycerol pyrophostatase (n-C12:0) (CDAPPA120): CDP-1,2-didodecanoylglycerol + H2O => CMP + H(+) + 1,2-didodecanoyl-sn-glycerol 3-phosphate [cytoplasm]. Genes: YPO3986. EC 3.6.1.26
- ADPribose diphosphatase (ADPRDP): ADP-beta-D-ribose + H2O => alpha-D-ribofuranose 5-phosphate + AMP + 2 H(+) [cytoplasm]. Genes: YPO0144. EC 3.6.1.13, 3.6.1.53
- Dihydroneopterin triphosphate pyrophosphatase (DNTPPA): 7,8-dihydroneopterin 3'-triphosphate + H2O => diphosphate + 7,8-dihydroneopterin 3'-phosphate + H(+) [cytoplasm]. Genes: YPO2054 or YPO0565. EC 3.6.1.67
- Ap5A hydrolase (AP5AH): P(1),P(5)-bis(5'-adenosyl) pentaphosphate + H2O => ADP + ATP + 2 H(+) [cytoplasm]. Genes: YPO0490. EC 3.6.1.41
- Nucleoside triphosphate pyrophosphorylase (datp) (NTPP5): dATP + H2O => diphosphate + H(+) + dAMP [cytoplasm]. Genes: YPO2054 or YPO3378. EC 3.6.1.8, 3.6.1.9
- Nucleoside triphosphate pyrophosphorylase (dctp) (NTPP3): dCTP + H2O => diphosphate + H(+) + dCMP [cytoplasm]. Genes: YPO3378 or YPO2167. EC 3.6.1.12, 3.6.1.9, 3.6.1.23, 3.6.1.65
- Nucleoside triphosphate pyrophosphorylase (dttp) (NTPP7): dTTP + H2O => diphosphate + H(+) + dTMP [cytoplasm]. Genes: YPO3378. EC 3.6.1.9
- DUTP diphosphatase (DUTPDP): dUTP + H2O => diphosphate + H(+) + dUMP [cytoplasm]. Genes: YPO0047. EC 3.6.1.23
